XMP biosynthesis via de novo pathway in Xanthomonas populi

Class: Purine metabolism. Proteins placed by automatic annotation (unreviewed entries).

Sub-pathway: XMP from IMP
Step 1 of 1: IMP dehydrogenase (EC 1.1.1.205). Genes: guaB (XpopCFBP1817_14620, A0A2S7ELU4)
  IMP + NAD(+) + H2O = XMP + NADH + H(+) [RHEA:11708]
